Butanoate metabolism in Eubacterium callanderi

Class: Lipid metabolism. Proteins placed by automatic annotation (unreviewed entries).

Member. Genes: ELI_2854 (E3GNF8)
  butanoate + acetyl-CoA = butanoyl-CoA + acetate [RHEA:30071]
Other members. Genes: ELI_0539 (E3GIS0)
